Organism: Oryza sativa Kitaake
Source: MapMan bin assignment (PLAZA 5.0)

Genes assigned to this bin (99):
OsKitaake11g033750, OsKitaake01g402701, OsKitaake12g091400, OsKitaake03g096200, OsKitaake05g180300, OsKitaake02g007300, OsKitaake07g190500, OsKitaake01g158500, OsKitaake09g089600, OsKitaake11g101950, OsKitaake08g090601, OsKitaake01g237150, OsKitaake03g316500, OsKitaake05g064401, OsKitaake09g003900, OsKitaake08g045301, OsKitaake07g154300, OsKitaake05g114801, OsKitaake12g119566, OsKitaake11g097066, OsKitaake03g188300, OsKitaake08g154700, OsKitaake04g088600, OsKitaake11g088800, OsKitaake06g047500,
OsKitaake02g187200, OsKitaake02g178350, OsKitaake12g098650, OsKitaake03g410700, OsKitaake05g194500, OsKitaake11g075500, OsKitaake07g150200, OsKitaake06g151700, OsKitaake03g126300, OsKitaake04g127150, OsKitaake08g131400, OsKitaake03g063400, OsKitaake01g123066, OsKitaake05g021600, OsKitaake07g150000, OsKitaake02g204000, OsKitaake09g037700, OsKitaake03g359400, OsKitaake01g400233, OsKitaake01g189200, OsKitaake10g205800, OsKitaake04g281650, OsKitaake01g243300, OsKitaake09g032133, OsKitaake06g204000,
OsKitaake07g263501, OsKitaake09g046632, OsKitaake04g168600, OsKitaake03g115600, OsKitaake08g028966, OsKitaake08g246050, OsKitaake04g141300, OsKitaake04g067250, OsKitaake06g099400, OsKitaake07g029300, OsKitaake03g263500, OsKitaake02g241500, OsKitaake12g074200, OsKitaake04g099601, OsKitaake03g050400, OsKitaake10g027800, OsKitaake10g060200, OsKitaake08g083600, OsKitaake10g079201, OsKitaake02g199800, OsKitaake10g150800, OsKitaake07g229400, OsKitaake03g203866, OsKitaake01g134700, OsKitaake04g031800,
OsKitaake02g115700, OsKitaake04g033500, OsKitaake06g222300, OsKitaake12g139500, OsKitaake03g256100, OsKitaake02g241300, OsKitaake04g261000, OsKitaake11g205950, OsKitaake12g045500, OsKitaake06g151600, OsKitaake06g277900, OsKitaake12g114200, OsKitaake06g099600, OsKitaake12g023200, OsKitaake06g170103, OsKitaake06g222900, OsKitaake05g112400, OsKitaake06g156200, OsKitaake03g276600, OsKitaake02g126200, OsKitaake11g101600, OsKitaake01g400300, OsKitaake10g027900, OsKitaake03g115300

MapMan bin: RNA biosynthesis > transcriptional regulation > transcription factor (FRS/FRF)
Identifier: 15.5.44
Parent bin: RNA biosynthesis > transcriptional regulation
